L-lysine biosynthesis via AAA pathway in Venustampulla echinocandica

Class: Amino-acid biosynthesis. Proteins placed by automatic annotation (unreviewed entries).

Sub-pathway: L-alpha-aminoadipate from 2-oxoglutarate
Step 1 of 5: homocitrate synthase (EC 2.3.3.14). Genes: BP5553_00346 (A0A370TXX0)
  acetyl-CoA + 2-oxoglutarate + H2O = (2R)-homocitrate + CoA + H(+) [RHEA:12929]
Step 3 of 5: homoaconitate hydratase (EC 4.2.1.36). Genes: BP5553_08819 (A0A370TD14)
  (2R,3S)-homoisocitrate = cis-homoaconitate + H2O [RHEA:15485]

Sub-pathway: L-lysine from L-alpha-aminoadipate (fungal route)
Step 1 of 3: L-aminoadipate-semialdehyde dehydrogenase (EC 1.2.1.31); L-2-aminoadipate reductase (EC 1.2.1.95). Genes: BP5553_05116 (A0A370TQ84)
  (S)-2-amino-6-oxohexanoate + NAD(+) + H2O = L-2-aminoadipate + NADH + 2 H(+) [RHEA:12308]
  (S)-2-amino-6-oxohexanoate + NADP(+) + H2O = L-2-aminoadipate + NADPH + 2 H(+) [RHEA:12304]
  (S)-2-amino-6-oxohexanoate + AMP + diphosphate + NADP(+) = L-2-aminoadipate + NADPH + ATP + H(+) [RHEA:46936]
Step 1 of 3: L-2-aminoadipate reductase (EC 1.2.1.95); L-aminoadipate-semialdehyde dehydrogenase (EC 1.2.1.31). Genes: BP5553_00251 (A0A370TXL6)
  (S)-2-amino-6-oxohexanoate + AMP + diphosphate + NADP(+) = L-2-aminoadipate + NADPH + ATP + H(+) [RHEA:46936]
  (S)-2-amino-6-oxohexanoate + NAD(+) + H2O = L-2-aminoadipate + NADH + 2 H(+) [RHEA:12308]
  (S)-2-amino-6-oxohexanoate + NADP(+) + H2O = L-2-aminoadipate + NADPH + 2 H(+) [RHEA:12304]
Step 3 of 3: saccharopine dehydrogenase (NAD(+), L-lysine-forming) (EC 1.5.1.7). Genes: BP5553_02853 (A0A370TSN4)
  L-saccharopine + NAD(+) + H2O = L-lysine + 2-oxoglutarate + NADH + H(+) [RHEA:12440]
